AGORA2 Enterobacteriaceae bacterium 9 2 54FAA: Peptide metabolism
Organism: Enterobacteriaceae bacterium 9 2 54FAA
18 reactions and 8 genes.

- L-alanyl-L-aspartate + H2O ⇌ L-alanine + L-aspartate in the cytosol. Hydrolysis of L-alanyl-L-aspartate (EC 3.4.11.23), encoded by 469613.3.peg.1038 or 469613.3.peg.1149 or 469613.3.peg.1498 or 469613.3.peg.1561 or 469613.3.peg.2298 or 469613.3.peg.3517 or 469613.3.peg.62 or 469613.3.peg.718.
- L-alanyl-L-glutamine + H2O ⇌ L-alanine + L-glutamine in the cytosol. Hydrolysis of L-alanyl-L-glutamine (EC 3.4.11.23), encoded by 469613.3.peg.1038 or 469613.3.peg.1149 or 469613.3.peg.1498 or 469613.3.peg.1561 or 469613.3.peg.2298 or 469613.3.peg.3517 or 469613.3.peg.62 or 469613.3.peg.718.
- L-alanyl-L-glutamate + H2O ⇌ L-alanine + L-glutamate in the cytosol. Hydrolysis of L-alanyl-L-glutamate (EC 3.4.11.23), encoded by 469613.3.peg.1038 or 469613.3.peg.1149 or 469613.3.peg.1498 or 469613.3.peg.1561 or 469613.3.peg.2298 or 469613.3.peg.3517 or 469613.3.peg.62 or 469613.3.peg.718.
- L-alanylglycine + H2O ⇌ L-alanine + Glycine in the cytosol. Hydrolysis of L-alanylglycine (EC 3.4.11.23), encoded by 469613.3.peg.1038 or 469613.3.peg.1149 or 469613.3.peg.1498 or 469613.3.peg.1561 or 469613.3.peg.2298 or 469613.3.peg.3517 or 469613.3.peg.62 or 469613.3.peg.718.
- L-alanyl-L-histidine + H2O ⇌ L-alanine + L-histidine in the cytosol. Hydrolysis of L-alanyl-L-histidine (EC 3.4.11.23), encoded by 469613.3.peg.1038 or 469613.3.peg.1149 or 469613.3.peg.1498 or 469613.3.peg.1561 or 469613.3.peg.2298 or 469613.3.peg.3517 or 469613.3.peg.62 or 469613.3.peg.718.
- L-alanyl-L-leucine + H2O ⇌ L-alanine + L-leucine in the cytosol. Hydrolysis of L-alanyl-L-leucine (EC 3.4.11.23), encoded by 469613.3.peg.1038 or 469613.3.peg.1149 or 469613.3.peg.1498 or 469613.3.peg.1561 or 469613.3.peg.2298 or 469613.3.peg.3517 or 469613.3.peg.62 or 469613.3.peg.718.
- L-alanyl-L-threonine + H2O ⇌ L-alanine + L-threonine in the cytosol. Hydrolysis of L-alanyl-L-threonine (EC 3.4.11.23), encoded by 469613.3.peg.1038 or 469613.3.peg.1149 or 469613.3.peg.1498 or 469613.3.peg.1561 or 469613.3.peg.2298 or 469613.3.peg.3517 or 469613.3.peg.62 or 469613.3.peg.718.
- H2O + L-methionyl-L-alanine ⇌ L-alanine + L-methionine in the cytosol. Hydrolysis of L-methionyl-L-alanine (EC 3.4.11.23), encoded by 469613.3.peg.1038 or 469613.3.peg.1149 or 469613.3.peg.1498 or 469613.3.peg.1561 or 469613.3.peg.2298 or 469613.3.peg.3517 or 469613.3.peg.62 or 469613.3.peg.718.
- Glycyl-L-methionine + H2O ⇌ Glycine + L-methionine in the cytosol. Hydrolysis of Glycyl-L-methionine (EC 3.4.11.23), encoded by 469613.3.peg.1038 or 469613.3.peg.1149 or 469613.3.peg.1498 or 469613.3.peg.1561 or 469613.3.peg.2298 or 469613.3.peg.3517 or 469613.3.peg.62 or 469613.3.peg.718.
- Glycyl-L-asparagine + H2O ⇌ L-asparagine + Glycine in the cytosol. Hydrolysis of Glycyl-L-asparagine (EC 3.4.11.23), encoded by 469613.3.peg.1038 or 469613.3.peg.1149 or 469613.3.peg.1498 or 469613.3.peg.1561 or 469613.3.peg.2298 or 469613.3.peg.3517 or 469613.3.peg.62 or 469613.3.peg.718.
- Glycyl-L-aspartate + H2O ⇌ L-aspartate + Glycine in the cytosol. Hydrolysis of Glycyl-L-aspartate (EC 3.4.11.23), encoded by 469613.3.peg.1038 or 469613.3.peg.1149 or 469613.3.peg.1498 or 469613.3.peg.1561 or 469613.3.peg.2298 or 469613.3.peg.3517 or 469613.3.peg.62 or 469613.3.peg.718.
- Glycyl-L-glutamine + H2O ⇌ L-glutamine + Glycine in the cytosol. Hydrolysis of Glycyl-L-glutamine (EC 3.4.11.23), encoded by 469613.3.peg.1038 or 469613.3.peg.1149 or 469613.3.peg.1498 or 469613.3.peg.1561 or 469613.3.peg.2298 or 469613.3.peg.3517 or 469613.3.peg.62 or 469613.3.peg.718.
- Glycyl-L-glutamate + H2O ⇌ L-glutamate + Glycine in the cytosol. Hydrolysis of Glycyl-L-glutamate (EC 3.4.11.23), encoded by 469613.3.peg.1038 or 469613.3.peg.1149 or 469613.3.peg.1498 or 469613.3.peg.1561 or 469613.3.peg.2298 or 469613.3.peg.3517 or 469613.3.peg.62 or 469613.3.peg.718.
- Glycylleucine + H2O ⇌ Glycine + L-leucine in the cytosol. Hydrolysis of Glycylleucine (EC 3.4.11.2), encoded by 469613.3.peg.1038 or 469613.3.peg.1149 or 469613.3.peg.1498 or 469613.3.peg.1561 or 469613.3.peg.2298 or 469613.3.peg.3517 or 469613.3.peg.62 or 469613.3.peg.718.
- Glycylphenylalanine + H2O ⇌ Glycine + L-phenylalanine in the cytosol. Hydrolysis of Glycylphenylalanine (EC 3.4.11.2), encoded by 469613.3.peg.1038 or 469613.3.peg.1149 or 469613.3.peg.1498 or 469613.3.peg.1561 or 469613.3.peg.2298 or 469613.3.peg.3517 or 469613.3.peg.62 or 469613.3.peg.718.
- Glycylproline + H2O ⇌ Glycine + L-proline in the cytosol. Hydrolysis of Prolylglycine (EC 3.4.13.18), encoded by 469613.3.peg.1038 or 469613.3.peg.1149 or 469613.3.peg.1498 or 469613.3.peg.1561 or 469613.3.peg.2298 or 469613.3.peg.3517 or 469613.3.peg.62 or 469613.3.peg.718.
- Glycyl-L-tyrosine + H2O ⇌ Glycine + L-tyrosine in the cytosol. Hydrolysis of Glycyl-L-tyrosine (EC 3.4.11.23), encoded by 469613.3.peg.1038 or 469613.3.peg.1149 or 469613.3.peg.1498 or 469613.3.peg.1561 or 469613.3.peg.2298 or 469613.3.peg.3517 or 469613.3.peg.62 or 469613.3.peg.718.
- Gly-Cys + H2O → L-cysteine + Glycine in the cytosol. Gly-Cys aminopeptidase, encoded by 469613.3.peg.1038 or 469613.3.peg.1149 or 469613.3.peg.1498 or 469613.3.peg.1561 or 469613.3.peg.2298 or 469613.3.peg.3517 or 469613.3.peg.62 or 469613.3.peg.718.